Organism: Pseudomonas anguilliseptica. Proteins placed by automatic annotation (unreviewed entries).

Sub-pathway: UDP-N-acetyl-alpha-D-glucosamine from N-acetyl-alpha-D-glucosamine 1-phosphate
Step 1 of 1: UDP-N-acetylglucosamine diphosphorylase (EC 2.7.7.23); glucosamine-1-phosphate N-acetyltransferase (EC 2.3.1.157). Genes: glmU (SAMN05421553_1509, A0A1H4VNB1)
  N-acetyl-alpha-D-glucosamine 1-phosphate + UTP + H(+) = UDP-N-acetyl-alpha-D-glucosamine + diphosphate [RHEA:13509]
  alpha-D-glucosamine 1-phosphate + acetyl-CoA = N-acetyl-alpha-D-glucosamine 1-phosphate + CoA + H(+) [RHEA:13725]

Pathway: UDP-N-acetyl-alpha-D-glucosamine biosynthesis (nucleotide-sugar biosynthesis) in Pseudomonas anguilliseptica.
